# Fatty acid elongation - Papilio polytes (common Mormon)
KEGG pathway ppot00062
Organism: Papilio polytes (common Mormon) (Eukaryotes > Animals > Insects > Lepidoptera)
Derived from the reference map by orthology, which does not show that the pathway is active here.
Class: Metabolism > Lipid metabolism

Fatty acid elongation in mitochondria (module M00085, complete in this genome):
1. Acyl-CoA + Acetyl-CoA => 3-Oxoacyl-CoA. Acyl-CoA + Acetyl-CoA <=> CoA + 3-Oxoacyl-CoA (R00391, EC 2.3.1.16). Catalysed by acetyl-CoA acyltransferase 2: 106102070, 106102197, yip2 (106102490); acetyl-CoA acyltransferase: Mtpbeta (106102911).
2. 3-Oxoacyl-CoA <=> (3S)-3-Hydroxyacyl-CoA. (3S)-3-Hydroxyacyl-CoA + NAD+ <=> 3-Oxoacyl-CoA + NADH + H+ (R01778, EC 1.1.1.211, 1.1.1.35). Catalysed by 3-hydroxyacyl-CoA dehydrogenase: 3HCD (106105168), 106105169; enoyl-CoA hydratase / long-chain 3-hydroxyacyl-CoA dehydrogenase: Mtpalpha (106099818).
3. (3S)-3-Hydroxyacyl-CoA <=> trans-2,3-Dehydroacyl-CoA. (3S)-3-Hydroxyacyl-CoA <=> trans-2,3-Dehydroacyl-CoA + H2O (R02685, EC 4.2.1.17). Catalysed by enoyl-CoA hydratase: Echs1 (106107261); enoyl-CoA hydratase / long-chain 3-hydroxyacyl-CoA dehydrogenase: Mtpalpha.
4. trans-2,3-Dehydroacyl-CoA => Acyl-CoA. Acyl-CoA + NADP+ <=> trans-2,3-Dehydroacyl-CoA + NADPH + H+ (R07162, EC 1.3.1.38). Catalysed by mitochondrial enoyl-[acyl-carrier protein] reductase / trans-2-enoyl-CoA reductase: 106110885.
5. From the substrate of step 1: Butanoyl-CoA + Acetyl-CoA => 3-Oxohexanoyl-CoA. Acetyl-CoA + Butanoyl-CoA <=> CoA + 3-Oxohexanoyl-CoA (R01177, EC 2.3.1.16). Catalysed by acetyl-CoA acyltransferase 2: 106102070, 106102197, yip2; acetyl-CoA acyltransferase: Mtpbeta.
6. 3-Oxohexanoyl-CoA <=> (S)-Hydroxyhexanoyl-CoA. (S)-Hydroxyhexanoyl-CoA + NAD+ <=> 3-Oxohexanoyl-CoA + NADH + H+ (R04748, EC 1.1.1.211, 1.1.1.35). Catalysed by 3-hydroxyacyl-CoA dehydrogenase: 3HCD, 106105169; enoyl-CoA hydratase / long-chain 3-hydroxyacyl-CoA dehydrogenase: Mtpalpha.
7. (S)-Hydroxyhexanoyl-CoA <=> trans-Hex-2-enoyl-CoA. (S)-Hydroxyhexanoyl-CoA <=> trans-Hex-2-enoyl-CoA + H2O (R04749, EC 4.2.1.17). Catalysed by enoyl-CoA hydratase: Echs1; enoyl-CoA hydratase / long-chain 3-hydroxyacyl-CoA dehydrogenase: Mtpalpha.
8. trans-Hex-2-enoyl-CoA => Hexanoyl-CoA. trans-Hex-2-enoyl-CoA + NADPH + H+ <=> Hexanoyl-CoA + NADP+ (R06985, EC 1.3.1.38). Catalysed by mitochondrial enoyl-[acyl-carrier protein] reductase / trans-2-enoyl-CoA reductase: 106110885.
9. Hexanoyl-CoA + Acetyl-CoA => 3-Oxooctanoyl-CoA. Hexanoyl-CoA + Acetyl-CoA <=> CoA + 3-Oxooctanoyl-CoA (R04747, EC 2.3.1.16). Catalysed by acetyl-CoA acyltransferase 2: 106102070, 106102197, yip2; acetyl-CoA acyltransferase: Mtpbeta.
10. 3-Oxooctanoyl-CoA <=> (S)-3-Hydroxyoctanoyl-CoA. (S)-3-Hydroxyoctanoyl-CoA + NAD+ <=> 3-Oxooctanoyl-CoA + NADH + H+ (R04745, EC 1.1.1.211, 1.1.1.35). Catalysed by 3-hydroxyacyl-CoA dehydrogenase: 3HCD, 106105169; enoyl-CoA hydratase / long-chain 3-hydroxyacyl-CoA dehydrogenase: Mtpalpha.
11. (S)-3-Hydroxyoctanoyl-CoA <=> trans-Oct-2-enoyl-CoA. (S)-3-Hydroxyoctanoyl-CoA <=> trans-Oct-2-enoyl-CoA + H2O (R04746, EC 4.2.1.17). Catalysed by enoyl-CoA hydratase: Echs1; enoyl-CoA hydratase / long-chain 3-hydroxyacyl-CoA dehydrogenase: Mtpalpha.
12. trans-Oct-2-enoyl-CoA => Octanoyl-CoA. Octanoyl-CoA + NADP+ <=> trans-Oct-2-enoyl-CoA + NADPH + H+ (R03776, EC 1.3.1.38). Catalysed by mitochondrial enoyl-[acyl-carrier protein] reductase / trans-2-enoyl-CoA reductase: 106110885.
13. Octanoyl-CoA + Acetyl-CoA => 3-Oxodecanoyl-CoA. Octanoyl-CoA + Acetyl-CoA <=> CoA + 3-Oxodecanoyl-CoA (R03778, EC 2.3.1.16). Catalysed by acetyl-CoA acyltransferase 2: 106102070, 106102197, yip2; acetyl-CoA acyltransferase: Mtpbeta.
14. 3-Oxodecanoyl-CoA <=> (S)-Hydroxydecanoyl-CoA. (S)-Hydroxydecanoyl-CoA + NAD+ <=> 3-Oxodecanoyl-CoA + NADH + H+ (R04743, EC 1.1.1.211, 1.1.1.35). Catalysed by 3-hydroxyacyl-CoA dehydrogenase: 3HCD, 106105169; enoyl-CoA hydratase / long-chain 3-hydroxyacyl-CoA dehydrogenase: Mtpalpha.
15. (S)-Hydroxydecanoyl-CoA <=> trans-Dec-2-enoyl-CoA. (S)-Hydroxydecanoyl-CoA <=> trans-Dec-2-enoyl-CoA + H2O (R04744, EC 4.2.1.17). Catalysed by enoyl-CoA hydratase: Echs1; enoyl-CoA hydratase / long-chain 3-hydroxyacyl-CoA dehydrogenase: Mtpalpha.
16. trans-Dec-2-enoyl-CoA => Decanoyl-CoA. Decanoyl-CoA + NADP+ <=> trans-Dec-2-enoyl-CoA + NADPH + H+ (R04753, EC 1.3.1.38). Catalysed by mitochondrial enoyl-[acyl-carrier protein] reductase / trans-2-enoyl-CoA reductase: 106110885.
17. Decanoyl-CoA + Acetyl-CoA => 3-Oxododecanoyl-CoA. Decanoyl-CoA + Acetyl-CoA <=> CoA + 3-Oxododecanoyl-CoA (R04742, EC 2.3.1.16). Catalysed by acetyl-CoA acyltransferase 2: 106102070, 106102197, yip2; acetyl-CoA acyltransferase: Mtpbeta.
18. 3-Oxododecanoyl-CoA <=> (S)-3-Hydroxydodecanoyl-CoA. (S)-3-Hydroxydodecanoyl-CoA + NAD+ <=> 3-Oxododecanoyl-CoA + NADH + H+ (R04741, EC 1.1.1.211, 1.1.1.35). Catalysed by 3-hydroxyacyl-CoA dehydrogenase: 3HCD, 106105169; enoyl-CoA hydratase / long-chain 3-hydroxyacyl-CoA dehydrogenase: Mtpalpha.
19. (S)-3-Hydroxydodecanoyl-CoA <=> 2-trans-Dodecenoyl-CoA. (S)-3-Hydroxydodecanoyl-CoA <=> 2-trans-Dodecenoyl-CoA + H2O (R04170, EC 4.2.1.17). Catalysed by enoyl-CoA hydratase: Echs1; enoyl-CoA hydratase / long-chain 3-hydroxyacyl-CoA dehydrogenase: Mtpalpha.
20. 2-trans-Dodecenoyl-CoA => Lauroyl-CoA. Lauroyl-CoA + NADP+ <=> 2-trans-Dodecenoyl-CoA + NADPH + H+ (R03856, EC 1.3.1.38). Catalysed by mitochondrial enoyl-[acyl-carrier protein] reductase / trans-2-enoyl-CoA reductase: 106110885.
21. Lauroyl-CoA + Acetyl-CoA => 3-Oxotetradecanoyl-CoA. Lauroyl-CoA + Acetyl-CoA <=> CoA + 3-Oxotetradecanoyl-CoA (R03858, EC 2.3.1.16). Catalysed by acetyl-CoA acyltransferase 2: 106102070, 106102197, yip2; acetyl-CoA acyltransferase: Mtpbeta.
22. 3-Oxotetradecanoyl-CoA <=> (S)-3-Hydroxytetradecanoyl-CoA. (S)-3-Hydroxytetradecanoyl-CoA + NAD+ <=> 3-Oxotetradecanoyl-CoA + NADH (R04739, EC 1.1.1.211, 1.1.1.35). Catalysed by 3-hydroxyacyl-CoA dehydrogenase: 3HCD, 106105169; enoyl-CoA hydratase / long-chain 3-hydroxyacyl-CoA dehydrogenase: Mtpalpha.
23. (S)-3-Hydroxytetradecanoyl-CoA <=> trans-Tetradec-2-enoyl-CoA. (S)-3-Hydroxytetradecanoyl-CoA <=> trans-Tetradec-2-enoyl-CoA + H2O (R04740, EC 4.2.1.17). Catalysed by enoyl-CoA hydratase: Echs1; enoyl-CoA hydratase / long-chain 3-hydroxyacyl-CoA dehydrogenase: Mtpalpha.
24. trans-Tetradec-2-enoyl-CoA => Tetradecanoyl-CoA. Tetradecanoyl-CoA + NADP+ <=> trans-Tetradec-2-enoyl-CoA + NADPH + H+ (R03989, EC 1.3.1.38). Catalysed by mitochondrial enoyl-[acyl-carrier protein] reductase / trans-2-enoyl-CoA reductase: 106110885.
25. Tetradecanoyl-CoA + Acetyl-CoA => 3-Oxopalmitoyl-CoA. Tetradecanoyl-CoA + Acetyl-CoA <=> CoA + 3-Oxopalmitoyl-CoA (R03991, EC 2.3.1.16). Catalysed by acetyl-CoA acyltransferase 2: 106102070, 106102197, yip2; acetyl-CoA acyltransferase: Mtpbeta.
26. 3-Oxopalmitoyl-CoA <=> (S)-3-Hydroxyhexadecanoyl-CoA. (S)-3-Hydroxyhexadecanoyl-CoA + NAD+ <=> 3-Oxopalmitoyl-CoA + NADH + H+ (R04737, EC 1.1.1.211, 1.1.1.35). Catalysed by 3-hydroxyacyl-CoA dehydrogenase: 3HCD, 106105169; enoyl-CoA hydratase / long-chain 3-hydroxyacyl-CoA dehydrogenase: Mtpalpha.
27. (S)-3-Hydroxyhexadecanoyl-CoA <=> trans-Hexadec-2-enoyl-CoA. (S)-3-Hydroxyhexadecanoyl-CoA <=> trans-Hexadec-2-enoyl-CoA + H2O (R04738, EC 4.2.1.17). Catalysed by enoyl-CoA hydratase: Echs1; enoyl-CoA hydratase / long-chain 3-hydroxyacyl-CoA dehydrogenase: Mtpalpha.
28. trans-Hexadec-2-enoyl-CoA => Palmitoyl-CoA. Palmitoyl-CoA + NADP+ <=> trans-Hexadec-2-enoyl-CoA + NADPH + H+ (R01278, EC 1.3.1.38). Catalysed by mitochondrial enoyl-[acyl-carrier protein] reductase / trans-2-enoyl-CoA reductase: 106110885.

Further reactions:
* Palmitoyl-CoA => Hexadecanoic acid. Palmitoyl-CoA + H2O <=> CoA + Hexadecanoic acid (R01274, EC 3.1.2.22). Catalysed by palmitoyl-protein thioesterase: Ppt2 (106099528), Ppt1 (106109699).
* Malonyl-CoA + Very-long-chain acyl-CoA => Very-long-chain 3-oxoacyl-CoA. Very-long-chain acyl-CoA + Malonyl-CoA <=> Very-long-chain 3-oxoacyl-CoA + CO2 + CoA (R10825, EC 2.3.1.199). Catalysed by elongation of very long chain fatty acids protein 6: Baldspot (106101224); elongation of very long chain fatty acids protein 4: 106100234, 106103872, 106105715; elongation of very long chain fatty acids protein 7: sit (106100114), 106100119, 106100137, 106100233, 106101473, 106101692, Elovl7 (106102416).
* Very-long-chain 3-oxoacyl-CoA => Very-long-chain (3R)-3-hydroxyacyl-CoA. Very-long-chain (3R)-3-hydroxyacyl-CoA + NADP+ <=> Very-long-chain 3-oxoacyl-CoA + NADPH + H+ (R10826, EC 1.1.1.330). Catalysed by 17beta-estradiol 17-dehydrogenase / very-long-chain 3-oxoacyl-CoA reductase: spidey (106109691).
* Very-long-chain (3R)-3-hydroxyacyl-CoA => Very-long-chain trans-2,3-dehydroacyl-CoA. Very-long-chain (3R)-3-hydroxyacyl-CoA <=> Very-long-chain trans-2,3-dehydroacyl-CoA + H2O (R10827, EC 4.2.1.134). Catalysed by very-long-chain (3R)-3-hydroxyacyl-CoA dehydratase: Hacd2 (106104854), Hacd1 (106108164).
* Very-long-chain trans-2,3-dehydroacyl-CoA => Long-chain acyl-CoA. Very-long-chain acyl-CoA + NADP+ <=> Very-long-chain trans-2,3-dehydroacyl-CoA + NADPH + H+ (R10828, EC 1.3.1.93). Catalysed by very-long-chain enoyl-CoA reductase: Sc2 (106100594).

Other genes on the map:
* 106109964: inactive hydroxysteroid dehydrogenase-like protein 1 isoform X1

Modules complete in this genome:
* Fatty acid elongation in endoplasmic reticulum (M00415)
* Fatty acid elongation in mitochondria (M00085)
